Organism: Wenyingzhuangia marina. Proteins placed by automatic annotation (unreviewed entries).

Sub-pathway: 7,8-dihydroneopterin triphosphate from GTP
Step 1 of 1: GTP cyclohydrolase I (EC 3.5.4.16). Genes: folE (SAMN05444281_2185, A0A1M5W3P5)
  GTP + H2O = 7,8-dihydroneopterin 3'-triphosphate + formate + H(+) [RHEA:17473]

Pathway: 7,8-dihydroneopterin triphosphate biosynthesis (cofactor biosynthesis) in Wenyingzhuangia marina.
